Clusters of the STRING functional association network
Organism: Oryctolagus cuniculus
Each line gives the genes, then the name.

GABBR2, KCNJ6, KCNJ3, GABBR1, KCNJ5 -> G-protein activated inward rectifier potassium channel activity, and G protein-coupled GABA receptor complex
KCNJ8, ABCC9, ABCC8, RAPGEF4, ENSOCUP00000038769, ENSOCUP00000043938 -> ATP sensitive Potassium channels, and Negative regulation of syncytium formation by plasma membrane fusion
KCNK13, KCNK17, KCNK16, KCNK9, KCNK18, KCNK1, KCNK6, KCNK3, KCNK12, KCNK10, KCNK2 -> Two pore domain potassium channel
KCNK13, KCNK17, KCNK16, KCNK18, KCNK6, KCNK12 -> Two pore domain potassium channel
KCNK9, KCNK1, KCNK3, KCNK10, KCNK2 -> Tandem pore domain potassium channels
RASGRP4, CACNG6, SCN11A, CACNG3, SCN4A, CACNA2D4, SCN1A, CACNB3, SCN5A, FAM155B, NALCN, FAM155A, SCN3B, TPCN3, SCN10A, CACNA1A, CACNA2D3, CACNA1B, SCN3A, CACNA1D, CACNG4, SCN1B, PCDH19, SCN7A, CALHM1, RASGRP2, CACNA2D2, CACNG2, G1U243_RABIT, CACNA1S, UNC80, CACNG7, RYR1, SCN2A, RASGRF1, RASGRP3, CACNG1, RASGRF2, SCN8A, ENSOCUP00000030127, ENSOCUP00000030230, CDKL5, SCN9A, RASGRP1, CACNA1C, CACNB2, UNC79, CACNB1, SCN2B, CACNA2D1, CACNB4, ENSOCUP00000045738, CACNA1E, CACNA1G -> Phase 0 - rapid depolarisation, and Voltage-gated calcium channel activity
RASGRP4, CACNG6, CACNG3, CACNB3, CACNA1A, CACNA2D3, CACNA1B, CACNA1D, CACNG4, RASGRP2, CACNA2D2, CACNG2, G1U243_RABIT, CACNA1S, CACNG7, RYR1, RASGRF1, RASGRP3, CACNG1, RASGRF2, RASGRP1, CACNA1C, CACNB2, CACNB1, CACNA2D1, CACNB4, CACNA1E, CACNA1G -> Calcium channel, and Ras-like guanine nucleotide exchange factor, N-terminal
RASGRP4, CACNG6, CACNB3, CACNA1A, CACNA1B, CACNA1D, CACNG4, CACNA2D2, CACNG2, G1U243_RABIT, CACNA1S, CACNG7, RYR1, RASGRF1, CACNG1, RASGRF2, CACNA1C, CACNB2, CACNB1, CACNA2D1, CACNB4, CACNA1E, CACNA1G -> Calcium channel, and Presynaptic depolarization and calcium channel opening
CACNB3, CACNA1A, CACNA1B, CACNA1D, CACNG4, CACNA2D2, G1U243_RABIT, CACNA1S, RYR1, CACNG1, CACNA1C, CACNB2, CACNB1, CACNA2D1, CACNA1E, CACNA1G -> L-type voltage-gated calcium channel complex, and Voltage-dependent calcium channel, alpha-1 subunit
CACNB3, CACNA1A, CACNA1B, CACNA1S, RYR1, CACNG1, CACNA1C, CACNB2, CACNB1, CACNA2D1 -> L-type voltage-gated calcium channel complex, and High voltage-gated calcium channel activity
CACNA1B, CACNA1S, CACNG1, CACNB1, CACNA2D1 -> L-type voltage-gated calcium channel complex
RASGRP4, CACNG6, CACNG7, RASGRF1, RASGRF2 -> Voltage-dependent calcium channel, gamma subunit, and Ras guanine-nucleotide exchange factor, conserved site
CACNG3, CACNA2D3, RASGRP2, RASGRP3, RASGRP1 -> Activation of RAS in B cells, and Neuronal voltage-dependent calcium channel alpha 2acd
SCN11A, SCN4A, SCN1A, SCN5A, FAM155B, NALCN, FAM155A, SCN3B, TPCN3, SCN10A, SCN3A, SCN1B, PCDH19, SCN7A, CALHM1, UNC80, SCN2A, SCN8A, ENSOCUP00000030127, CDKL5, SCN9A, UNC79, SCN2B -> Voltage-gated sodium channel complex, and Calcium ion import across plasma membrane
SCN11A, SCN4A, SCN5A, SCN3B, SCN10A, SCN3A, SCN1B, SCN7A, CALHM1, SCN2A, SCN8A, SCN9A, SCN2B -> Voltage-gated sodium channel complex
SCN4A, SCN5A, SCN3B, SCN1B, SCN7A, SCN2B -> Voltage-gated sodium channel activity involved in cardiac muscle cell action potential, and Voltage gated sodium channel, alpha subunit
FAM155B, NALCN, FAM155A, UNC80, ENSOCUP00000030127, UNC79 -> Calcium ion import across plasma membrane, and Positive regulation of synaptic transmission, cholinergic
CATSPER2, CATSPER4, OR10C1, OR4D1, CATSPERE, CATSPER1, SLCO4C1, EFCAB9, CATSPERG, TMEM249, OR2B6, OR10J1, TMEM262, CATSPERB, TEX40, ENSOCUP00000045056, CATSPER3 -> CatSper complex, and Type II activin receptor binding
CATSPER2, CATSPER4, CATSPERE, CATSPER1, SLCO4C1, EFCAB9, CATSPERG, TMEM249, TMEM262, CATSPERB, TEX40, CATSPER3 -> CatSper complex
CATSPER2, CATSPER4, CATSPER1, EFCAB9, CATSPERG, CATSPERB, CATSPER3 -> CatSper complex
TRPV4, CYP24A1, TRPC7, TRPV2, CNRIP1, TRPV6, TRPV5, TRPC5, MCOLN2, MCOLN3, MCOLN1, TRPV3, TRPV1, IQCA1, TRPC4, PKD2L1, TRPC1, VDR, ORAI1, S100G, ORAI3, TRPA1, LOC100353077, TRPC3, PKD1L2, ORAI2, TRPC6, U3KNC9_RABIT, TRPM3, CYP27B1, STIM2, DAW1, TRPM6, STIM1, PKD2L2, PIEZO2, TRPM7, ENSOCUP00000041637, TRPM8, ATP2B1, PKD1L3 -> TRP channels, and Store-operated calcium entry
TRPV4, CYP24A1, TRPC7, TRPV2, TRPV6, TRPV5, TRPC5, MCOLN2, MCOLN3, MCOLN1, TRPV3, TRPV1, TRPC4, TRPC1, VDR, ORAI1, S100G, ORAI3, TRPA1, LOC100353077, TRPC3, ORAI2, TRPC6, U3KNC9_RABIT, TRPM3, CYP27B1, STIM2, TRPM6, STIM1, PIEZO2, TRPM7, ENSOCUP00000041637, TRPM8, ATP2B1 -> TRP channels, and Store-operated calcium entry
PFDN2, PFDN4, PFDN1, PFDN6, PFDN5 -> Prefoldin beta-like
TRPV4, TRPC7, TRPV2, TRPC5, MCOLN2, MCOLN3, MCOLN1, TRPV3, TRPV1, TRPC4, TRPC1, ORAI1, ORAI3, TRPA1, TRPC3, ORAI2, TRPC6, U3KNC9_RABIT, TRPM3, STIM2, TRPM6, STIM1, PIEZO2, TRPM7, TRPM8 -> TRP channels, and Store-operated calcium entry
TRPV4, TRPV2, TRPC5, TRPV3, TRPV1, TRPC4, TRPC1, ORAI1, ORAI3, TRPA1, TRPC3, ORAI2, TRPC6, TRPM3, STIM2, TRPM6, STIM1, PIEZO2, TRPM7, TRPM8 -> TRP channels, and Store-operated calcium entry
TRPV4, TRPV2, TRPV3, TRPV1, TRPA1, TRPC6, TRPM3, TRPM6, PIEZO2, TRPM7, TRPM8 -> Transient receptor potential cation channel subfamily V member 1-4, and TRPM, SLOG domain
TRPV4, TRPV1, TRPA1, TRPC6, PIEZO2, TRPM8 -> Thermoception, and Hypotonic salinity response
ORAI1, ORAI3, ORAI2, STIM2, STIM1 -> Store-operated calcium entry
TRPC7, MCOLN2, MCOLN3, MCOLN1, U3KNC9_RABIT -> Mucolipin, and ADP-ribose pyrophosphatase, mitochondrial
CYP24A1, TRPV5, VDR, LOC100353077, CYP27B1, ATP2B1 -> Mixed, incl. D3 vitamins binding, and Vitamin D catabolic process
CNRIP1, IQCA1, PKD2L1, PKD1L2, DAW1, PKD2L2, PKD1L3 -> Mixed, incl. Polycystic kidney disease type 2 protein, and REJ domain
CELF3, SYT13, KCNH6, KLHL29, FNDC7, FRMD8, SYT17, TMEM167B, TLL1, CLEC19A -> Mixed, incl. CELF-3/4/5/6, RNA recognition motif 1, and C2 domain
KCNH6, FNDC7, SYT17, TLL1, CLEC19A -> Mixed, incl. Potassium channel, voltage-dependent, ERG, and Bone morphogenetic protein 1/tolloid-like protein
KCNC2, CLCN2, G1T244_RABIT, G1TAC2_RABIT, G1TKN1_RABIT, FTMT, G1TRI3_RABIT, G1TT46_RABIT, CLC, ENSOCUP00000032917 -> Intracellular sequestering of iron ion, and Globus pallidus development
G1T244_RABIT, G1TKN1_RABIT, G1TRI3_RABIT, G1TT46_RABIT, ENSOCUP00000032917 -> Intracellular sequestering of iron ion
P2RX4, CHRNA7, P2RY14, P2RX7, LOC100350832, G1T1V3_RABIT, P2RX6, P2RY4, P2RX2, G1TTD7_RABIT, HTR3A, P2RX1, ENSOCUP00000027955, P2RX3, P2RX5, ENSOCUP00000032021, HTR3B, ENSOCUP00000044245, LOC100345034, ENSOCUP00000049952 -> Mixed, incl. ATP P2X receptor, and Serotonin-gated cation-selective channel activity
AHSA1, CDC37L1, ENSOCUP00000006008, G1SWK6_RABIT, PPIG, G1T139_RABIT, G1T1F5_RABIT, G1T464_RABIT, CHORDC1, ZC3H7A, G1TIY3_RABIT, PPP5C, G1TWX4_RABIT, AIPL1, ENSOCUP00000021573, LOC100355572, LOC100358544, G1U6L7_RABIT, ENSOCUP00000025621, NKTR, ENSOCUP00000029881, TRAP1, AHR, ENSOCUP00000043890, AIP, LOC103348580 -> Aryl hydrocarbon receptor signalling, and Hsp90 protein
P2RX4, CHRNA7, P2RY14, P2RX7, LOC100350832, G1T1V3_RABIT, P2RX6, P2RY4, P2RX2, HTR3A, P2RX1, P2RX3, P2RX5, ENSOCUP00000032021, HTR3B -> ATP P2X receptor, and Serotonin-gated cation-selective channel activity
P2RX4, CHRNA7, P2RY14, P2RX7, P2RX6, P2RY4, P2RX2, P2RX1, P2RX3, P2RX5 -> ATP P2X receptor, and G protein-coupled UTP receptor activity
P2RX4, P2RX6, P2RX1, P2RX3, P2RX5 -> ATP P2X receptor
